EMBL GEMs Sulfurihydrogenibium subterraneum DSM 15120: Arginine and proline metabolism
Organism: Sulfurihydrogenibium subterraneum DSM 15120
28 reactions and 22 genes.
The model file names no subsystems; reactions are grouped by the subsystem or pathway that their identifiers have in BiGG, VMH, KEGG or MetaCyc, so a group may be only a fragment of its pathway.

1. Acetylornithine deacetylase, EC 3.5.1.16
   N2-Acetyl-L-ornithine + H2O -> Acetate + Ornithine  (cytosol)

2. Ornithine carbamoyltransferase, EC 2.1.3.3
   Carbamoyl phosphate + Ornithine <-> L-Citrulline + H+ + Phosphate  (cytosol)
   Genes: WP_028949890.1

3. Argininosuccinate synthase, EC 6.3.4.5
   L-Aspartate + ATP + L-Citrulline -> AMP + N(omega)-(L-Arginino)succinate + H+ + Diphosphate  (cytosol)
   Genes: WP_028950103.1 or WP_028950494.1

4. Argininosuccinate lyase, EC 4.3.2.1
   N(omega)-(L-Arginino)succinate <-> L-Arginine + Fumarate  (cytosol)
   Genes: WP_028951092.1

5. Arginine decarboxylase, EC 4.1.1.19
   L-Arginine + H+ -> Agmatine + CO2  (cytosol)

6. Ornithine transaminase, EC 2.6.1.13
   2-Oxoglutarate + Ornithine -> L-Glutamate + L-Glutamate 5-semialdehyde  (cytosol)
   Genes: WP_028950007.1

7. L-glutamate 5-semialdehyde dehydratase (spontaneous)
   L-Glutamate 5-semialdehyde -> 1-Pyrroline-5-carboxylate + H+ + H2O  (cytosol)
   Genes: none (spontaneous)

8. Pyrroline-5-carboxylate reductase, EC 1.5.1.2
   1-Pyrroline-5-carboxylate + 2 H+ + NADPH -> NADP+ + L-Proline  (cytosol)
   Genes: WP_028950309.1

9. Pyrroline-5-carboxylate reductase(nadh), EC 1.5.99.8
   1-Pyrroline-5-carboxylate + 2 H+ + NADH -> NAD+ + L-Proline  (cytosol)
   Genes: WP_028950309.1

10. N-acetylglutamate synthase, EC 2.3.1.1
   Acetyl-CoA + L-Glutamate -> N-Acetyl-L-glutamate + CoA + H+  (cytosol)
   Genes: WP_028950215.1 or WP_028950819.1

11. Acetylglutamate kinase, EC 2.7.2.8
   N-Acetyl-L-glutamate + ATP -> N-Acetyl-L-glutamyl 5-phosphate + ADP  (cytosol)
   Genes: WP_084609408.1

12. N-acetyl-g-glutamyl-phosphate reductase, EC 1.2.1.38
   N-Acetyl-L-glutamate 5-semialdehyde + NADP+ + Phosphate <-> N-Acetyl-L-glutamyl 5-phosphate + H+ + NADPH  (cytosol)
   Genes: WP_028950225.1

13. Acetylornithine transaminase, EC 2.6.1.11
   N2-Acetyl-L-ornithine + 2-Oxoglutarate <-> N-Acetyl-L-glutamate 5-semialdehyde + L-Glutamate  (cytosol)
   Genes: WP_028950007.1

14. Glutamate 5-kinase, EC 2.7.2.11
   ATP + L-Glutamate -> ADP + L-Glutamate 5-phosphate  (cytosol)
   Genes: WP_028950520.1

15. Glutamate-5-semialdehyde dehydrogenase, EC 1.2.1.41
   L-Glutamate 5-phosphate + H+ + NADPH -> L-Glutamate 5-semialdehyde + NADP+ + Phosphate  (cytosol)
   Genes: WP_028951072.1

16. 2-keto-4-methylthiobutyrate transamination, EC 2.6.1.5, 2.6.1.57
   L-Glutamate + 2-keto-4-methylthiobutyrate -> 2-Oxoglutarate + L-Methionine  (cytosol)

17. 4-aminobutyrate transaminase, EC 2.6.1.19
   4-Aminobutanoate + 2-Oxoglutarate -> L-Glutamate + Succinic semialdehyde  (cytosol)
   Genes: WP_028949958.1 or WP_028950007.1

18. Succinate-semialdehyde dehydrogenase (NAD), EC 1.2.1.24
   H2O + NAD+ + Succinic semialdehyde -> 2 H+ + NADH + Succinate  (cytosol)
   Genes: WP_028950880.1

19. Succinate-semialdehyde dehydrogenase (NADP), EC 1.2.1.79
   H2O + NADP+ + Succinic semialdehyde -> 2 H+ + NADPH + Succinate  (cytosol)
   Genes: WP_028950880.1

20. Putrescine Transaminase, EC 2.6.1.82
   2-Oxoglutarate + Putrescine -> 4-Aminobutanal + L-Glutamate  (cytosol)
   Genes: WP_028949958.1

21. Aminobutyraldehyde dehydrogenase, EC 1.2.1.3
   4-Aminobutanal + H2O + NAD+ -> 4-Aminobutanoate + 2 H+ + NADH  (cytosol)

22. Adenosylmethionine decarboxylase, EC 4.1.1.50
   S-Adenosyl-L-methionine + H+ -> S-Adenosylmethioninamine + CO2  (cytosol)
   Genes: WP_028950925.1

23. Spermidine synthase, EC 2.5.1.16
   S-Adenosylmethioninamine + Putrescine -> 5-Methylthioadenosine + H+ + Spermidine  (cytosol)
   Genes: WP_028949984.1

24. 5  methylthioadenosine phosphorylase, EC 2.4.2.28
   5-Methylthioadenosine + Phosphate -> Adenine + 5-Methylthio-5-deoxy-D-ribose 1-phosphate  (cytosol)
   Genes: WP_028950304.1

25. 5-methylthioribose-1-phosphate isomerase, EC 5.3.1.23
   5-Methylthio-5-deoxy-D-ribose 1-phosphate <-> 5-Methylthio-5-deoxy-D-ribulose 1-phosphate  (cytosol)
   Genes: WP_028950076.1

26. 5-Methylthio-5-deoxy-D-ribulose 1-phosphate dehydratase, EC 4.2.1.109
   5-Methylthio-5-deoxy-D-ribulose 1-phosphate -> H2O + 2,3-diketo-5-methylthio-1-phosphopentane  (cytosol)
   Genes: WP_028950577.1

27. 2 3 diketo 5 methylthio 1 phosphopentane degradation reaction
   3 H2O + 2,3-diketo-5-methylthio-1-phosphopentane -> Formate + 6 H+ + Phosphate + 2-keto-4-methylthiobutyrate  (cytosol)

28. Carbamoyl-phosphate synthase (glutamine-hydrolysing), EC 6.3.5.5
   2 ATP + L-Glutamine + H2O + Bicarbonate -> 2 ADP + Carbamoyl phosphate + L-Glutamate + 2 H+ + Phosphate  (cytosol)
   Genes: WP_028949747.1 or WP_028950746.1 or (WP_028949747.1 and WP_028950746.1) or (WP_028950746.1 and WP_037919276.1)

Genes: WP_028949958.1, WP_028950007.1, WP_084609408.1, WP_028950215.1, WP_028950819.1, WP_028950925.1, WP_028950225.1, WP_028951092.1, WP_028950103.1, WP_028950494.1, WP_028949747.1, WP_028950746.1, WP_037919276.1, WP_028951072.1, WP_028950520.1, WP_028950577.1, WP_028950304.1, WP_028950076.1, WP_028949890.1, WP_028950309.1, WP_028949984.1, WP_028950880.1